LOC106305480 targets (part 3 of 3)
Brassica oleracea, PlantRegMap

Genes with the motif in their promoter, continued:
LOC106328250 LOC106328283 LOC106328296 LOC106328305 LOC106328320 LOC106328321 LOC106328346 LOC106328380 LOC106328390 LOC106328404 LOC106328406 LOC106328421 LOC106328432 LOC106328436 LOC106328437 LOC106328438 LOC106328445 LOC106328460 LOC106328484 LOC106328488 LOC106328492 LOC106328529 LOC106328530 LOC106328535 LOC106328543
LOC106328544 LOC106328552 LOC106328563 LOC106328593 LOC106328600 LOC106328606 LOC106328623 LOC106328668 LOC106328674 LOC106328676 LOC106328682 LOC106328690 LOC106328693 LOC106328724 LOC106328755 LOC106328758 LOC106328759 LOC106328774 LOC106328780 LOC106328782 LOC106328800 LOC106328803 LOC106328804 LOC106328811 LOC106328825
LOC106328846 LOC106328849 LOC106328856 LOC106328859 LOC106328868 LOC106328895 LOC106328898 LOC106328914 LOC106328946 LOC106328963 LOC106328986 LOC106329000 LOC106329007 LOC106329013 LOC106329015 LOC106329020 LOC106329030 LOC106329032 LOC106329068 LOC106329073 LOC106329080 LOC106329089 LOC106329101 LOC106329137 LOC106329166
LOC106329180 LOC106329215 LOC106329220 LOC106329240 LOC106329269 LOC106329283 LOC106329285 LOC106329297 LOC106329306 LOC106329315 LOC106329321 LOC106329325 LOC106329329 LOC106329335 LOC106329360 LOC106329365 LOC106329367 LOC106329381 LOC106329408 LOC106329436 LOC106329441 LOC106329445 LOC106329452 LOC106329469 LOC106329473
LOC106329482 LOC106329483 LOC106329492 LOC106329528 LOC106329535 LOC106329551 LOC106329598 LOC106329615 LOC106329630 LOC106329639 LOC106329672 LOC106329676 LOC106329686 LOC106329696 LOC106329697 LOC106329714 LOC106329715 LOC106329731 LOC106329735 LOC106329737 LOC106329746 LOC106329755 LOC106329787 LOC106329790 LOC106329808
LOC106329810 LOC106329811 LOC106329834 LOC106329853 LOC106329858 LOC106329860 LOC106329884 LOC106329910 LOC106329913 LOC106329917 LOC106329934 LOC106329946 LOC106329991 LOC106329994 LOC106330005 LOC106330032 LOC106330038 LOC106330043 LOC106330046 LOC106330047 LOC106330058 LOC106330085 LOC106330093 LOC106330095 LOC106330169
LOC106330182 LOC106330191 LOC106330203 LOC106330208 LOC106330209 LOC106330217 LOC106330259 LOC106330262 LOC106330283 LOC106330290 LOC106330298 LOC106330348 LOC106330360 LOC106330377 LOC106330386 LOC106330390 LOC106330416 LOC106330421 LOC106330429 LOC106330440 LOC106330447 LOC106330452 LOC106330461 LOC106330462 LOC106330484
LOC106330489 LOC106330505 LOC106330533 LOC106330534 LOC106330541 LOC106330542 LOC106330543 LOC106330547 LOC106330557 LOC106330562 LOC106330565 LOC106330568 LOC106330577 LOC106330588 LOC106330614 LOC106330687 LOC106330688 LOC106330692 LOC106330709 LOC106330710 LOC106330715 LOC106330717 LOC106330718 LOC106330733 LOC106330742
LOC106330744 LOC106330747 LOC106330759 LOC106330770 LOC106330774 LOC106330778 LOC106330784 LOC106330788 LOC106330795 LOC106330802 LOC106330807 LOC106330809 LOC106330840 LOC106330846 LOC106330855 LOC106330856 LOC106330862 LOC106330865 LOC106330870 LOC106330887 LOC106330889 LOC106330896 LOC106330903 LOC106330920 LOC106330922
LOC106330924 LOC106330937 LOC106330946 LOC106330950 LOC106330954 LOC106330958 LOC106330961 LOC106330968 LOC106330981 LOC106330990 LOC106331029 LOC106331058 LOC106331074 LOC106331082 LOC106331083 LOC106331089 LOC106331108 LOC106331122 LOC106331129 LOC106331142 LOC106331145 LOC106331149 LOC106331152 LOC106331156 LOC106331182
LOC106331206 LOC106331214 LOC106331222 LOC106331230 LOC106331235 LOC106331237 LOC106331239 LOC106331259 LOC106331260 LOC106331264 LOC106331276 LOC106331287 LOC106331305 LOC106331317 LOC106331318 LOC106331323 LOC106331324 LOC106331327 LOC106331331 LOC106331388 LOC106331481 LOC106331487 LOC106331490 LOC106331491 LOC106331503
LOC106331506 LOC106331508 LOC106331541 LOC106331547 LOC106331569 LOC106331595 LOC106331596 LOC106331598 LOC106331610 LOC106331620 LOC106331629 LOC106331639 LOC106331667 LOC106331674 LOC106331675 LOC106331683 LOC106331686 LOC106331693 LOC106331708 LOC106331709 LOC106331715 LOC106331717 LOC106331729 LOC106331731 LOC106331737
LOC106331738 LOC106331745 LOC106331763 LOC106331769 LOC106331789 LOC106331791 LOC106331821 LOC106331850 LOC106331875 LOC106331879 LOC106331880 LOC106331884 LOC106331887 LOC106331904 LOC106331917 LOC106331918 LOC106331934 LOC106331952 LOC106331965 LOC106331966 LOC106331970 LOC106331971 LOC106331985 LOC106331987 LOC106331992
LOC106332011 LOC106332031 LOC106332046 LOC106332054 LOC106332091 LOC106332107 LOC106332115 LOC106332117 LOC106332133 LOC106332146 LOC106332149 LOC106332172 LOC106332173 LOC106332176 LOC106332180 LOC106332192 LOC106332196 LOC106332206 LOC106332209 LOC106332232 LOC106332233 LOC106332236 LOC106332248 LOC106332250 LOC106332262
LOC106332278 LOC106332280 LOC106332285 LOC106332311 LOC106332319 LOC106332320 LOC106332328 LOC106332335 LOC106332344 LOC106332345 LOC106332348 LOC106332357 LOC106332409 LOC106332427 LOC106332429 LOC106332433 LOC106332443 LOC106332487 LOC106332490 LOC106332497 LOC106332513 LOC106332537 LOC106332560 LOC106332568 LOC106332590
LOC106332594 LOC106332602 LOC106332632 LOC106332664 LOC106332674 LOC106332690 LOC106332700 LOC106332712 LOC106332724 LOC106332752 LOC106332755 LOC106332757 LOC106332776 LOC106332795 LOC106332801 LOC106332811 LOC106332818 LOC106332819 LOC106332820 LOC106332834 LOC106332835 LOC106332844 LOC106332852 LOC106332853 LOC106332858
LOC106332898 LOC106332901 LOC106332914 LOC106332915 LOC106332963 LOC106332987 LOC106332990 LOC106333002 LOC106333045 LOC106333054 LOC106333057 LOC106333060 LOC106333067 LOC106333118 LOC106333149 LOC106333157 LOC106333167 LOC106333182 LOC106333195 LOC106333206 LOC106333213 LOC106333247 LOC106333252 LOC106333261 LOC106333272
LOC106333282 LOC106333291 LOC106333330 LOC106333337 LOC106333352 LOC106333355 LOC106333358 LOC106333359 LOC106333454 LOC106333476 LOC106333502 LOC106333525 LOC106333528 LOC106333547 LOC106333564 LOC106333568 LOC106333573 LOC106333601 LOC106333609 LOC106333610 LOC106333649 LOC106333652 LOC106333658 LOC106333670 LOC106333695
LOC106333696 LOC106333716 LOC106333728 LOC106333730 LOC106333744 LOC106333760 LOC106333775 LOC106333779 LOC106333782 LOC106333787 LOC106333795 LOC106333801 LOC106333804 LOC106333809 LOC106333835 LOC106333857 LOC106333859 LOC106333863 LOC106333870 LOC106333884 LOC106333902 LOC106333921 LOC106333933 LOC106333939 LOC106333941
LOC106333964 LOC106333974 LOC106333983 LOC106333984 LOC106333991 LOC106334002 LOC106334014 LOC106334024 LOC106334090 LOC106334100 LOC106334126 LOC106334130 LOC106334138 LOC106334174 LOC106334181 LOC106334198 LOC106334201 LOC106334212 LOC106334214 LOC106334229 LOC106334249 LOC106334260 LOC106334268 LOC106334276 LOC106334300
LOC106334304 LOC106334309 LOC106334314 LOC106334348 LOC106334379 LOC106334388 LOC106334406 LOC106334430 LOC106334445 LOC106334452 LOC106334453 LOC106334460 LOC106334476 LOC106334489 LOC106334491 LOC106334516 LOC106334519 LOC106334529 LOC106334533 LOC106334536 LOC106334540 LOC106334578 LOC106334588 LOC106334590 LOC106334597
LOC106334600 LOC106334602 LOC106334616 LOC106334624 LOC106334630 LOC106334634 LOC106334655 LOC106334662 LOC106334672 LOC106334675 LOC106334686 LOC106334691 LOC106334721 LOC106334756 LOC106334780 LOC106334781 LOC106334784 LOC106334793 LOC106334803 LOC106334841 LOC106334865 LOC106334898 LOC106334910 LOC106334916 LOC106334935
LOC106334948 LOC106334949 LOC106334956 LOC106334965 LOC106334987 LOC106334989 LOC106335007 LOC106335008 LOC106335027 LOC106335028 LOC106335033 LOC106335046 LOC106335060 LOC106335064 LOC106335067 LOC106335075 LOC106335080 LOC106335087 LOC106335090 LOC106335094 LOC106335114 LOC106335120 LOC106335122 LOC106335156 LOC106335163
LOC106335164 LOC106335165 LOC106335172 LOC106335175 LOC106335184 LOC106335190 LOC106335234 LOC106335246 LOC106335247 LOC106335284 LOC106335290 LOC106335297 LOC106335304 LOC106335309 LOC106335311 LOC106335331 LOC106335334 LOC106335340 LOC106335347 LOC106335351 LOC106335365 LOC106335377 LOC106335378 LOC106335383 LOC106335403
LOC106335421 LOC106335423 LOC106335428 LOC106335432 LOC106335470 LOC106335471 LOC106335486 LOC106335487 LOC106335497 LOC106335499 LOC106335516 LOC106335533 LOC106335535 LOC106335536 LOC106335569 LOC106335581 LOC106335608 LOC106335625 LOC106335629 LOC106335644 LOC106335672 LOC106335692 LOC106335726 LOC106335733 LOC106335760
LOC106335777 LOC106335793 LOC106335825 LOC106335826 LOC106335828 LOC106335834 LOC106335850 LOC106335860 LOC106335866 LOC106335895 LOC106335923 LOC106335926 LOC106335932 LOC106335936 LOC106335951 LOC106335952 LOC106335953 LOC106335954 LOC106335960 LOC106336004 LOC106336009 LOC106336010 LOC106336011 LOC106336016 LOC106336020
LOC106336023 LOC106336036 LOC106336048 LOC106336055 LOC106336064 LOC106336099 LOC106336102 LOC106336110 LOC106336129 LOC106336140 LOC106336175 LOC106336179 LOC106336213 LOC106336220 LOC106336224 LOC106336232 LOC106336277 LOC106336281 LOC106336309 LOC106336314 LOC106336315 LOC106336355 LOC106336376 LOC106336379 LOC106336380
LOC106336395 LOC106336404 LOC106336410 LOC106336418 LOC106336421 LOC106336424 LOC106336459 LOC106336463 LOC106336478 LOC106336484 LOC106336499 LOC106336504 LOC106336505 LOC106336506 LOC106336513 LOC106336523 LOC106336547 LOC106336569 LOC106336584 LOC106336592 LOC106336604 LOC106336610 LOC106336618 LOC106336638 LOC106336650
LOC106336651 LOC106336655 LOC106336656 LOC106336681 LOC106336699 LOC106336709 LOC106336720 LOC106336746 LOC106336748 LOC106336758 LOC106336768 LOC106336776 LOC106336791 LOC106336824 LOC106336825 LOC106336830 LOC106336860 LOC106336865 LOC106336881 LOC106336882 LOC106336911 LOC106336913 LOC106336919 LOC106336931 LOC106336932
LOC106336956 LOC106336970 LOC106336994 LOC106336998 LOC106337008 LOC106337018 LOC106337050 LOC106337067 LOC106337072 LOC106337093 LOC106337096 LOC106337102 LOC106337111 LOC106337139 LOC106337179 LOC106337202 LOC106337236 LOC106337245 LOC106337253 LOC106337272 LOC106337284 LOC106337287 LOC106337298 LOC106337302 LOC106337307
LOC106337332 LOC106337353 LOC106337354 LOC106337375 LOC106337382 LOC106337398 LOC106337409 LOC106337410 LOC106337415 LOC106337428 LOC106337445 LOC106337447 LOC106337460 LOC106337471 LOC106337475 LOC106337492 LOC106337504 LOC106337508 LOC106337511 LOC106337527 LOC106337530 LOC106337590 LOC106337610 LOC106337612 LOC106337616
LOC106337621 LOC106337638 LOC106337646 LOC106337674 LOC106337678 LOC106337680 LOC106337688 LOC106337691 LOC106337720 LOC106337773 LOC106337790 LOC106337797 LOC106337807 LOC106337808 LOC106337811 LOC106337822 LOC106337824 LOC106337833 LOC106337835 LOC106337839 LOC106337855 LOC106337868 LOC106337877 LOC106337883 LOC106337884
LOC106337891 LOC106337897 LOC106337901 LOC106337911 LOC106337927 LOC106337934 LOC106337936 LOC106337970 LOC106337979 LOC106337983 LOC106337998 LOC106338003 LOC106338048 LOC106338089 LOC106338103 LOC106338109 LOC106338131 LOC106338132 LOC106338167 LOC106338170 LOC106338171 LOC106338190 LOC106338214 LOC106338252 LOC106338254
LOC106338271 LOC106338282 LOC106338283 LOC106338346 LOC106338381 LOC106338398 LOC106338413 LOC106338415 LOC106338429 LOC106338437 LOC106338439 LOC106338535 LOC106338539 LOC106338542 LOC106338557 LOC106338566 LOC106338570 LOC106338573 LOC106338595 LOC106338597 LOC106338619 LOC106338629 LOC106338632 LOC106338640 LOC106338644
LOC106338670 LOC106338672 LOC106338686 LOC106338695 LOC106338709 LOC106338710 LOC106338722 LOC106338729 LOC106338733 LOC106338742 LOC106338746 LOC106338750 LOC106338758 LOC106338768 LOC106338802 LOC106338805 LOC106338817 LOC106338837 LOC106338846 LOC106338876 LOC106338877 LOC106338884 LOC106338885 LOC106338899 LOC106338915
LOC106338929 LOC106338933 LOC106338971 LOC106338976 LOC106338987 LOC106338991 LOC106338996 LOC106339001 LOC106339026 LOC106339043 LOC106339049 LOC106339058 LOC106339065 LOC106339066 LOC106339067 LOC106339094 LOC106339097 LOC106339110 LOC106339162 LOC106339176 LOC106339177 LOC106339190 LOC106339192 LOC106339196 LOC106339197
LOC106339231 LOC106339232 LOC106339233 LOC106339243 LOC106339256 LOC106339261 LOC106339275 LOC106339283 LOC106339284 LOC106339300 LOC106339336 LOC106339337 LOC106339360 LOC106339364 LOC106339365 LOC106339370 LOC106339373 LOC106339381 LOC106339394 LOC106339404 LOC106339408 LOC106339409 LOC106339418 LOC106339420 LOC106339437
LOC106339444 LOC106339465 LOC106339469 LOC106339474 LOC106339484 LOC106339506 LOC106339520 LOC106339521 LOC106339531 LOC106339541 LOC106339544 LOC106339564 LOC106339587 LOC106339598 LOC106339638 LOC106339640 LOC106339658 LOC106339664 LOC106339676 LOC106339688 LOC106339691 LOC106339692 LOC106339715 LOC106339717 LOC106339718
LOC106339729 LOC106339735 LOC106339737 LOC106339744 LOC106339787 LOC106339788 LOC106339793 LOC106339810 LOC106339849 LOC106339850 LOC106339851 LOC106339890 LOC106339912 LOC106339921 LOC106339923 LOC106339947 LOC106339954 LOC106339959 LOC106339965 LOC106339967 LOC106339979 LOC106339981 LOC106340001 LOC106340047 LOC106340068
LOC106340080 LOC106340103 LOC106340111 LOC106340150 LOC106340175 LOC106340177 LOC106340198 LOC106340236 LOC106340271 LOC106340298 LOC106340299 LOC106340301 LOC106340306 LOC106340323 LOC106340325 LOC106340363 LOC106340366 LOC106340415 LOC106340431 LOC106340433 LOC106340464 LOC106340476 LOC106340487 LOC106340540 LOC106340543
LOC106340568 LOC106340587 LOC106340634 LOC106340644 LOC106340651 LOC106340652 LOC106340702 LOC106340733 LOC106340739 LOC106340750 LOC106340753 LOC106340807 LOC106340814 LOC106340824 LOC106340831 LOC106340894 LOC106340899 LOC106340936 LOC106340959 LOC106340962 LOC106340985 LOC106341009 LOC106341031 LOC106341044 LOC106341048
LOC106341065 LOC106341079 LOC106341090 LOC106341093 LOC106341096 LOC106341098 LOC106341110 LOC106341116 LOC106341131 LOC106341152 LOC106341160 LOC106341171 LOC106341180 LOC106341182 LOC106341186 LOC106341187 LOC106341201 LOC106341214 LOC106341222 LOC106341230 LOC106341237 LOC106341245 LOC106341247 LOC106341252 LOC106341260
LOC106341262 LOC106341287 LOC106341323 LOC106341343 LOC106341365 LOC106341369 LOC106341377 LOC106341405 LOC106341438 LOC106341454 LOC106341486 LOC106341490 LOC106341491 LOC106341494 LOC106341502 LOC106341543 LOC106341564 LOC106341565 LOC106341572 LOC106341601 LOC106341606 LOC106341683 LOC106341690 LOC106341691 LOC106341708
LOC106341713 LOC106341723 LOC106341734 LOC106341741 LOC106341763 LOC106341768 LOC106341769 LOC106341773 LOC106341783 LOC106341802 LOC106341813 LOC106341814 LOC106341823 LOC106341838 LOC106341844 LOC106341861 LOC106341865 LOC106341870 LOC106341872 LOC106341897 LOC106341898 LOC106341899 LOC106341904 LOC106341933 LOC106341945
LOC106341960 LOC106341975 LOC106341982 LOC106341986 LOC106341994 LOC106342005 LOC106342009 LOC106342015 LOC106342016 LOC106342027 LOC106342029 LOC106342052 LOC106342068 LOC106342091 LOC106342099 LOC106342104 LOC106342105 LOC106342112 LOC106342132 LOC106342154 LOC106342173 LOC106342190 LOC106342208 LOC106342209 LOC106342211
LOC106342216 LOC106342226 LOC106342227 LOC106342236 LOC106342266 LOC106342301 LOC106342319 LOC106342323 LOC106342339 LOC106342359 LOC106342378 LOC106342383 LOC106342407 LOC106342411 LOC106342412 LOC106342413 LOC106342427 LOC106342429 LOC106342433 LOC106342434 LOC106342463 LOC106342468 LOC106342488 LOC106342494 LOC106342498
LOC106342510 LOC106342511 LOC106342513 LOC106342514 LOC106342531 LOC106342534 LOC106342540 LOC106342546 LOC106342564 LOC106342566 LOC106342591 LOC106342594 LOC106342595 LOC106342604 LOC106342616 LOC106342619 LOC106342634 LOC106342637 LOC106342657 LOC106342691 LOC106342697 LOC106342701 LOC106342720 LOC106342721 LOC106342745
LOC106342747 LOC106342749 LOC106342751 LOC106342754 LOC106342761 LOC106342763 LOC106342791 LOC106342796 LOC106342797 LOC106342814 LOC106342815 LOC106342824 LOC106342836 LOC106342843 LOC106342853 LOC106342884 LOC106342888 LOC106342892 LOC106342951 LOC106342971 LOC106342983 LOC106342985 LOC106342997 LOC106343002 LOC106343003
LOC106343052 LOC106343084 LOC106343087 LOC106343098 LOC106343103 LOC106343104 LOC106343120 LOC106343164 LOC106343182 LOC106343188 LOC106343202 LOC106343213 LOC106343219 LOC106343248 LOC106343252 LOC106343254 LOC106343259 LOC106343271 LOC106343294 LOC106343308 LOC106343310 LOC106343326 LOC106343334 LOC106343368 LOC106343378
LOC106343398 LOC106343405 LOC106343418 LOC106343427 LOC106343431 LOC106343463 LOC106343464 LOC106343475 LOC106343477 LOC106343485 LOC106343487 LOC106343491 LOC106343494 LOC106343507 LOC106343509 LOC106343510 LOC106343515 LOC106343518 LOC106343531 LOC106343553 LOC106343563 LOC106343580 LOC106343588 LOC106343602 LOC106343617
LOC106343638 LOC106343642 LOC106343657 LOC106343666 LOC106343698 LOC106343707 LOC106343719 LOC106343725 LOC106343747 LOC106343750 LOC106343757 LOC106343761 LOC106343765 LOC106343769 LOC106343770 LOC106343786 LOC106343794 LOC106343811 LOC106343815 LOC106343817 LOC106343837 LOC106343839 LOC106343848 LOC106343849 LOC106343850
LOC106343858 LOC106343860 LOC106343864 LOC106343865 LOC106343882 LOC106343897 LOC106343902 LOC106343915 LOC106343921 LOC106343937 LOC106343951 LOC106343961 LOC106343969 LOC106343970 LOC106343976 LOC106343978 LOC106343982 LOC106343991 LOC106344008 LOC106344015 LOC106344019 LOC106344021 LOC106344026 LOC106344031 LOC106344042
LOC106344068 LOC106344139 LOC106344145 LOC106344147 LOC106344150 LOC106344187 LOC106344225 LOC106344248 LOC106344266 LOC106344272 LOC106344278 LOC106344280 LOC106344282 LOC106344295 LOC106344325 LOC106344349 LOC106344353 LOC106344376 LOC106344382 LOC106344383 LOC106344393 LOC106344403 LOC106344407 LOC106344417 LOC106344431
LOC106344443 LOC106344452 LOC106344456 LOC106344491 LOC106344494 LOC106344497 LOC106344515 LOC106344543 LOC106344562 LOC106344568 LOC106344570 LOC106344572 LOC106344583 LOC106344592 LOC106344602 LOC106344615 LOC106344638 LOC106344639 LOC106344640 LOC106344644 LOC106344654 LOC106344660 LOC106344662 LOC106344664 LOC106344684
LOC106344689 LOC106344725 LOC106344726 LOC106344756 LOC106344767 LOC106344774 LOC106344780 LOC106344795 LOC106344800 LOC106344816 LOC106344817 LOC106344828 LOC106344838 LOC106344839 LOC106344843 LOC106344850 LOC106344858 LOC106344868 LOC106344875 LOC106344884 LOC106344895 LOC106344913 LOC106344924 LOC106344932 LOC106344946
LOC106344967 LOC106344968 LOC106344980 LOC106344981 LOC106344998 LOC106345008 LOC106345011 LOC106345016 LOC106345041 LOC106345053 LOC106345057 LOC106345059 LOC106345076 LOC106345084 LOC106345100 LOC106345101 LOC106345139 nad2 orf115b orf116 TRNAA-AGC TRNAA-CGC TRNAA-UGC TRNAC-GCA TRNAD-GUC
TRNAE-CUC TRNAE-UUC TRNAF-GAA TRNAG-CCC TRNAG-GCC TRNAG-UCC TRNAH-GUG TRNAI-AAU TRNAK-CUU TRNAK-UUU TRNAL-AAG TRNAL-CAA TRNAL-CAG TRNAM-CAU TRNAN-GUU TRNAP-AGG TRNAP-UGG TRNAQ-CUG TRNAQ-UUG TRNAR-ACG TRNAR-CCU TRNAS-AGA TRNAS-CGA TRNAS-GCU TRNAS-UGA
TRNAT-AGU TRNAT-CGU TRNAT-UGU TRNAV-AAC TRNAV-CAC TRNAV-UAC TRNAW-CCA
